Porphyrin metabolism - Mirounga leonina (Southern elephant seal)
KEGG pathway mlx00860
Organism: Mirounga leonina (Southern elephant seal) (Eukaryotes > Animals > Mammals > Carnivora)
The steps and any description are KEGG's general ones. This genome's genes are matched to them by orthology.
Class: Metabolism > Metabolism of cofactors and vitamins

Porphyrins are a group of chemical compounds with the backbone ring structure consisting of four linked pyrrole units. Metal complexes of porphyrins, as well as those of corrinoids with the one-carbon shorter ring structure, play important biological roles. They include iron-containing heme, magnesium-containing chlorophyll, nickel-containing coenzyme F430 and cobalt-containing cobamide (such as vitamin B12 coenzyme) as shown in this map.

## Heme biosynthesis, animals and fungi, glycine => heme (module M00868, complete in this genome)
1. Glycine => 5-Aminolevulinate. Succinyl-CoA + Glycine <=> 5-Aminolevulinate + CoA + CO2 (R00830, EC 2.3.1.37). Catalysed by 5-aminolevulinate synthase: ALAS2 (118000423), ALAS1 (118004998).
2. 5-Aminolevulinate => Porphobilinogen. 2 5-Aminolevulinate <=> Porphobilinogen + 2 H2O (R00036, EC 4.2.1.24). Catalysed by porphobilinogen synthase: ALAD (118017785).
3. Porphobilinogen => Hydroxymethylbilane. 4 Porphobilinogen + H2O <=> Hydroxymethylbilane + 4 Ammonia (R00084, EC 2.5.1.61). Catalysed by hydroxymethylbilane synthase: HMBS (118013304).
4. Hydroxymethylbilane => Uroporphyrinogen III. Hydroxymethylbilane <=> Uroporphyrinogen III + H2O (R03165, EC 4.2.1.75). Catalysed by uroporphyrinogen-III synthase: UROS (117997580).
5. Uroporphyrinogen III => Coproporphyrinogen III. Uroporphyrinogen III <=> Coproporphyrinogen III + 4 CO2 (R03197, EC 4.1.1.37). Catalysed by uroporphyrinogen decarboxylase: UROD (118019493).
6. Coproporphyrinogen III => Protoporphyrinogen IX. Coproporphyrinogen III + Oxygen <=> Protoporphyrinogen IX + 2 CO2 + 2 H2O (R03220, EC 1.3.3.3). Catalysed by coproporphyrinogen III oxidase: CPOX (118017360).
7. Protoporphyrinogen IX => Protoporphyrin. Protoporphyrinogen IX + 3 Oxygen <=> Protoporphyrin + 3 Hydrogen peroxide (R03222, EC 1.3.3.4). Catalysed by protoporphyrinogen/coproporphyrinogen III oxidase: PPOX (118014012).
8. Protoporphyrin => Heme. Protoporphyrin + Fe2+ <=> Heme + 2 H+ (R00310, EC 4.98.1.1). Catalysed by protoporphyrin/coproporphyrin ferrochelatase: FECH (118004381).

## Heme biosynthesis, bacteria, glutamyl-tRNA => coproporphyrin III => heme (module M00926, partly present)
1. L-Glutamyl-tRNA(Glu) => (S)-4-Amino-5-oxopentanoate. Reaction R04109. No gene is listed for this step.
2. (S)-4-Amino-5-oxopentanoate => 5-Aminolevulinate. Reaction R02272. No gene is listed for this step.
3. 5-Aminolevulinate => Porphobilinogen. Reaction R00036 (ALAD), as in step 2 of module M00868.
4. Porphobilinogen => Hydroxymethylbilane. Reaction R00084 (HMBS), as in step 3 of module M00868.
5. Hydroxymethylbilane => Uroporphyrinogen III. Reaction R03165 (UROS), as in step 4 of module M00868.
6. Uroporphyrinogen III => Coproporphyrinogen III. Reaction R03197 (UROD), as in step 5 of module M00868.
7. Coproporphyrinogen III => Coproporphyrin III. Coproporphyrinogen III + 3 Oxygen <=> Coproporphyrin III + 3 Hydrogen peroxide (R04178, EC 1.3.3.15). Catalysed by protoporphyrinogen/coproporphyrinogen III oxidase: PPOX.
8. Coproporphyrin III => Fe-coproporphyrin III. Fe-coproporphyrin III + 2 H+ <=> Coproporphyrin III + Fe2+ (R11329, EC 4.99.1.9). Catalysed by protoporphyrin/coproporphyrin ferrochelatase: FECH.
9. Fe-coproporphyrin III => Heme. Reaction R11522. No gene is listed for this step.

## Further reactions
- L-Glutamate => L-Glutamyl-tRNA(Glu). tRNA(Glu) + L-Glutamate + ATP <=> L-Glutamyl-tRNA(Glu) + Diphosphate + AMP (R05578, EC 6.1.1.17). Catalysed by glutamyl-tRNA synthetase: EARS2 (117999130); bifunctional glutamyl/prolyl-tRNA synthetase: EPRS1 (118014081).
- Cob(II)yrinate a,c diamide => Adenosyl cobyrinate a,c diamide. 2 ATP + 2 Cob(II)yrinate a,c diamide + [Reduced NADPH---hemoprotein reductase] <=> 2 Triphosphate + 2 Adenosyl cobyrinate a,c diamide + [Oxidized NADPH---hemoprotein reductase] (R12184, EC 2.5.1.17). Catalysed by cob(I)alamin adenosyltransferase: MMAB (118018577).
- Cob(I)yrinate a,c diamide => Adenosyl cobyrinate a,c diamide. Cob(I)yrinate a,c diamide + ATP <=> Adenosyl cobyrinate a,c diamide + Triphosphate (R05220, EC 2.5.1.17). Catalysed by cob(I)alamin adenosyltransferase: MMAB.
- Uroporphyrinogen I => Coproporphyrinogen I. Uroporphyrinogen I <=> Coproporphyrinogen I + 4 CO2 (R04972, EC 4.1.1.37). Catalysed by uroporphyrinogen decarboxylase: UROD.
- Heme <=> Biliverdin + Fe2+. Heme + 3 [Reduced NADPH---hemoprotein reductase] + 3 Oxygen <=> Biliverdin + CO + Fe2+ + 3 [Oxidized NADPH---hemoprotein reductase] + 3 H2O (R00311, EC 1.14.14.18). Catalysed by heme oxygenase 1: HMOX1 (117998752); heme oxygenase 2: HMOX2 (118021788).
- Fe2+ => Fe3+. Oxygen + 4 Fe2+ + 4 H+ <=> 4 Fe3+ + 2 H2O (R00078, EC 1.16.3.1). Catalysed by ferritin heavy chain: 118006259, 118008806, 118008812, 118008850, 118008858, 118008866, 118009118, FTH1 (118015931), 118017052; ceruloplasmin: 117999426, 118004980; ferritin light chain: 118008871, 118026903; hephaestin: HEPH (118013175), HEPHL1 (118013533); ferritin, mitochondrial: FTMT (118017087).
- Biliverdin => Bilirubin. Bilirubin + NAD+ <=> Biliverdin + NADH + H+ (R02391, EC 1.3.1.24). Catalysed by biliverdin reductase: BLVRA (118024538); biliverdin reductase / flavin reductase: BLVRB (118022653).
- Bilirubin => Bilirubin beta-diglucuronide. 2 UDP-glucuronate + Bilirubin <=> 2 UDP + Bilirubin beta-diglucuronide (R02389, EC 2.4.1.17). Catalysed by glucuronosyltransferase: 118010479, 118010480, 118011719.
- Bilirubin beta-diglucuronide => D-Urobilinogen. Bilirubin beta-diglucuronide + 2 H2O + 3 Reduced acceptor <=> D-Urobilinogen + 2 D-Glucuronate + 3 Acceptor (R04979, EC 3.2.1.31). Catalysed by beta-glucuronidase: GUSB (117999537).
- Biliverdin => Bilirubin. Bilirubin + NADP+ <=> Biliverdin + NADPH + H+ (R02393, EC 1.3.1.24). Catalysed by biliverdin reductase: BLVRA; biliverdin reductase / flavin reductase: BLVRB.
- Heme => Cytochrome c. Cytochrome c <=> Apocytochrome c + Heme (R02480, EC 4.4.1.17). Catalysed by cytochrome c heme-lyase: 118026703.
- Heme => Heme O. Heme + H2O + trans,trans-Farnesyl diphosphate <=> Heme O + Diphosphate (R07411, EC 2.5.1.141). Catalysed by heme o synthase: 118000091.
- Heme O => Heme A. Heme O + H2O + 2 Acceptor <=> Heme A + 2 Reduced acceptor (R07412, EC 1.17.99.9). Catalysed by heme a synthase: COX15 (118024866).
- Cob(I)alamin => Cobamide coenzyme. ATP + Cob(I)alamin <=> Triphosphate + Cobamide coenzyme (R01492, EC 2.5.1.17). Catalysed by cob(I)alamin adenosyltransferase: MMAB.
- Cobinamide => Adenosyl cobinamide. ATP + Cobinamide <=> Triphosphate + Adenosyl cobinamide (R07268, EC 2.5.1.17). Catalysed by cob(I)alamin adenosyltransferase: MMAB.

## Modules complete in this genome
- Heme biosynthesis, animals and fungi, glycine => heme (M00868)
